Gluconeogenesis in Candidatus Thorarchaeota archaeon bin27

Genome GCA_020348985.1 (Asgardarchaeota); 3 of 6 orthologous groups present.

- PpsA, Phosphoenolpyruvate synthase/pyruvate phosphate dikinase (COG0574; EC 2.7.9.1;EC 2.7.9.2): JSW61_10600 (UCE09409.1, 912 aa)
  pyruvate + phosphate + ATP = phosphoenolpyruvate + AMP + diphosphate + H(+); pyruvate + ATP + H2O = phosphoenolpyruvate + AMP + phosphate + 2 H(+)
- PckG, Phosphoenolpyruvate carboxykinase, GTP-dependent (COG1274; EC 4.1.1.32): JSW61_06210 (UCE11891.1, 622 aa)
  oxaloacetate + GTP = phosphoenolpyruvate + GDP + CO2
- SuhB, Archaeal fructose-1,6-bisphosphatase (COG0483; EC 3.1.3.11): JSW61_09350 (UCE09176.1, 270 aa)
  beta-D-fructose 1,6-bisphosphate + H2O = beta-D-fructose 6-phosphate + phosphate
Not found in this genome: PckA (COG1866), Fbp (COG0158), FbpC (COG3855)
